moexipril pharmacodynamics pathway
Heterocephalus glaber, Rat Genome Database Pathway Ontology annotations

The pathway of moexipril-target interaction and of the biochemical or physiological responses to drug. The drug is an ACE inhibitor used for the treatment of hypertension and congestive heart failure. Genetic variations can cause differences in the response of the organism to the drug.

Identifier: PW:0002165
Parent terms: is a ACE inhibitor pharmacodynamics pathway; is a moexipril drug pathway
Evidence codes: ISO sequence orthology

Genes annotated directly: ISO from SMPDB (4):
- Ace (angiotensin I converting enzyme)
- Agtr1 (angiotensin II receptor type 1)
- Ren (renin)
- Agt (angiotensinogen)
